Target: A6J167
Organism: Rattus norvegicus (translated from human by orthology)
Identifier: A6J167

Regulation collected from pathway and interaction resources:
A0A0G2JSI8 regulates transcription of A6J167 [HTRIdb; PMID 20610535]
Foxp3 regulates transcription of A6J167 [HTRIdb; PMID 20554955]